Glycerophospholipid metabolism in Luteitalea pratensis

Class: Membrane lipid metabolism. Proteins placed by automatic annotation (unreviewed entries).

Member: glycerol-3-phosphate dehydrogenase [NAD(P)(+)] (EC 1.1.1.94); glycerol-3-phosphate dehydrogenase (NAD(+)) (EC 1.1.1.8). Genes: gpsA (LuPra_04227, A0A143PS37)
  sn-glycerol 3-phosphate + NAD(+) = dihydroxyacetone phosphate + NADH + H(+) [RHEA:11092]
  sn-glycerol 3-phosphate + NADP(+) = dihydroxyacetone phosphate + NADPH + H(+) [RHEA:11096]
